CLTCL1: predicted functional interactions
Reactome functional interaction network. Organism: Homo sapiens.

CLTCL1 has a predicted functional interaction (classifier score) with AP1G2 (0.89), PPP1R12A (0.88), SEC16A (0.88), TGFBRAP1 (0.91).